L-histidine biosynthesis in Tenuifilum thalassicum

Class: Amino-acid biosynthesis. Proteins placed by automatic annotation (unreviewed entries).

Sub-pathway: L-histidine from 5-phospho-alpha-D-ribose 1-diphosphate
Step 1 of 9: ATP phosphoribosyltransferase (EC 2.4.2.17). Genes: hisG (FHG85_07140, A0A7D4CGS0)
  1-(5-phospho-beta-D-ribosyl)-ATP + diphosphate = 5-phospho-alpha-D-ribose 1-diphosphate + ATP [RHEA:18473]
Step 3 of 9: phosphoribosyl-AMP cyclohydrolase (EC 3.5.4.19); phosphoribosyl-ATP diphosphatase (EC 3.6.1.31). Genes: hisI (FHG85_07175, A0A7D3XVK1)
  1-(5-phospho-beta-D-ribosyl)-5'-AMP + H2O = 1-(5-phospho-beta-D-ribosyl)-5-[(5-phospho-beta-D-ribosylamino)methylideneamino]imidazole-4-carboxamide [RHEA:20049]
  1-(5-phospho-beta-D-ribosyl)-ATP + H2O = 1-(5-phospho-beta-D-ribosyl)-5'-AMP + diphosphate + H(+) [RHEA:22828]
Step 4 of 9: 1-(5-phosphoribosyl)-5-[(5-phosphoribosylamino)methylideneamino]imidazole-4-carboxamide isomerase (EC 5.3.1.16). Genes: hisA (FHG85_07165, A0A7D3Y4M3)
  1-(5-phospho-beta-D-ribosyl)-5-[(5-phospho-beta-D-ribosylamino)methylideneamino]imidazole-4-carboxamide = 5-[(5-phospho-1-deoxy-D-ribulos-1-ylimino)methylamino]-1-(5-phospho-beta-D-ribosyl)imidazole-4-carboxamide [RHEA:15469]
Step 5 of 9: imidazole glycerol-phosphate synthase (EC 4.3.2.10). Genes: hisF (FHG85_07170, A0A7D3XKW1)
  5-[(5-phospho-1-deoxy-D-ribulos-1-ylimino)methylamino]-1-(5-phospho-beta-D-ribosyl)imidazole-4-carboxamide + L-glutamine = D-erythro-1-(imidazol-4-yl)glycerol 3-phosphate + 5-amino-1-(5-phospho-beta-D-ribosyl)imidazole-4-carboxamide + L-glutamate + H(+) [RHEA:24793]
Step 5 of 9: imidazole glycerol-phosphate synthase (EC 4.3.2.10); glutaminase (EC 3.5.1.2). Genes: hisH (FHG85_07160, A0A7D3Y1I1)
  5-[(5-phospho-1-deoxy-D-ribulos-1-ylimino)methylamino]-1-(5-phospho-beta-D-ribosyl)imidazole-4-carboxamide + L-glutamine = D-erythro-1-(imidazol-4-yl)glycerol 3-phosphate + 5-amino-1-(5-phospho-beta-D-ribosyl)imidazole-4-carboxamide + L-glutamate + H(+) [RHEA:24793]
  L-glutamine + H2O = L-glutamate + NH4(+) [RHEA:15889]
Step 6 of 9: imidazoleglycerol-phosphate dehydratase (EC 4.2.1.19); histidinol-phosphatase (EC 3.1.3.15). Genes: hisB (FHG85_07155, A0A7D3XVR2)
  D-erythro-1-(imidazol-4-yl)glycerol 3-phosphate = 3-(imidazol-4-yl)-2-oxopropyl phosphate + H2O [RHEA:11040]
  L-histidinol phosphate + H2O = L-histidinol + phosphate [RHEA:14465]
Step 7 of 9: histidinol-phosphate transaminase (EC 2.6.1.9). Genes: hisC (FHG85_07150, A0A7D3XFP5)
  L-histidinol phosphate + 2-oxoglutarate = 3-(imidazol-4-yl)-2-oxopropyl phosphate + L-glutamate [RHEA:23744]
Step 8 of 9: histidinol-phosphatase (EC 3.1.3.15). Genes: FHG85_12930 (A0A7D3XFK9)
  L-histidinol phosphate + H2O = L-histidinol + phosphate [RHEA:14465]
Step 9 of 9: histidinol dehydrogenase (EC 1.1.1.23). Genes: hisD (FHG85_07145, A0A7D3XEL4)
  L-histidinol + 2 NAD(+) + H2O = L-histidine + 2 NADH + 3 H(+) [RHEA:20641]
